Galactose metabolism in Nitrobacter vulgaris

Class: Carbohydrate metabolism. Proteins placed by automatic annotation (unreviewed entries).

Member: UDP-glucose 4-epimerase (EC 5.1.3.2). Genes: B2M20_05790 (A0A1V4I0D4)
  UDP-alpha-D-glucose = UDP-alpha-D-galactose [RHEA:22168]
